Bacterial chemotaxis - Marinobacter sp. JH2
KEGG pathway marj02030
Organism: Marinobacter sp. JH2 (Prokaryotes > Bacteria > other Gammaproteobacteria > Marinobacter)
Derived from the reference map by orthology, which does not show that the pathway is active here.
Class: Cellular Processes > Cell motility

Chemotaxis is the process by which cells sense chemical gradients in their environment and then move towards more favorable conditions. In chemotaxis, events at the receptors control autophosphorylation of the CheA histidine kinase, and the phosphohistidine is the substrate for the response regulator CheY, which catalyzes the transfer of the phosphoryl group to a conserved aspartate. The resulting CheY-P can interact with the switch mechanism in the motor. This interaction causes a change in behavior, such as in direction or speed of rotation of flagella.

## Interactions and regulation (reference wiring, genes placed by orthology)
  Key: -> activation, -| inhibition, => induced expression, =| repressed expression, --- binding, -+- dissociation, ..> indirect effect, -/- lost interaction, ... state change.
  MARI_16200 [cheA] -> cheY/MARI_27010 [cheY]; cheB1; cheV/MARI_32810 [cheV] (phosphorylation)
  cheB1 -> pctB group (pctB, ctpH, mcpU, mcpP, MARI_05940 [mcp], MARI_07410 [mcp]); aer_1/aer_2 (demethylation, inhibition)
  aer_1/aer_2 -> the complex of cheW/MARI_16150 [cheW] + MARI_16200 [cheA]
  pctB group -> the complex of cheW/MARI_16150 [cheW] + MARI_16200 [cheA]
  cheY/MARI_27010 [cheY] ..> the complex of MARI_16350 [fliN] + fliM + fliG
  the complex of MARI_16350 [fliN] + fliM + fliG ..> the complex of motA group (motA, pomA_1, pomA_2, pomA_3) + motB_1 group (motB_1, motB_2, MARI_25830 [motB], MARI_27480 [motB])
  cheR1 -> pctB group; aer_1/aer_2 (methylation, inhibition)
  MARI_16210 [cheZ] -| cheY/MARI_27010 [cheY] (dephosphorylation)
  MARI_16350 [fliN] -| cheY/MARI_27010 [cheY] (dephosphorylation)

## Genes
  MARI_05940: hypothetical protein [K03406]
  MARI_07410: hypothetical protein [K03406]
  pctB (MARI_10960): methyl-accepting chemotaxis protein PctB [K03406]
  ctpH (MARI_18270): methyl-accepting chemotaxis protein CtpH [K03406]
  mcpU (MARI_20970): methyl-accepting chemotaxis protein McpU [K03406]
  mcpP (MARI_25640): methyl-accepting chemotaxis protein McpP [K03406]
  aer_1 (MARI_16960): aerotaxis receptor [K03776]
  aer_2 (MARI_26320): aerotaxis receptor [K03776]
  MARI_16200: hypothetical protein [K03407; EC 2.7.13.3]
  cheW (MARI_16140): chemotaxis protein CheW [K03408]
  MARI_16150: hypothetical protein [K03408]
  cheY (MARI_16220): chemotaxis protein CheY [K03413]
  MARI_27010: hypothetical protein [K03413]
  MARI_16210: hypothetical protein [K03414]
  cheB1 (MARI_16190): chemotaxis response regulator protein-glutamate methylesterase of group 1 operon [K03412; EC 3.1.1.61, 3.5.1.44]
  cheV (MARI_09300): chemotaxis protein CheV [K03415]
  MARI_32810: hypothetical protein [K03415]
  cheR1 (MARI_09310): chemotaxis protein methyltransferase 1 [K00575; EC 2.1.1.80]
  fliG (MARI_16450): flagellar motor switch protein FliG [K02410]
  fliM (MARI_16360): flagellar motor switch protein FliM [K02416]
  MARI_16350: hypothetical protein [K02417]
  motA (MARI_03220): motility protein A [K02556]
  pomA_1 (MARI_16180): chemotaxis protein PomA [K02556]
  pomA_2 (MARI_25820): chemotaxis protein PomA [K02556]
  pomA_3 (MARI_27490): chemotaxis protein PomA [K02556]
  motB_1 (MARI_03230): motility protein B [K02557]
  motB_2 (MARI_16170): motility protein B [K02557]
  MARI_25830: hypothetical protein [K02557]
  MARI_27480: hypothetical protein [K02557]

## Compounds on the reference map, across all species
L-Aspartate; Dipeptide; D-Ribose; D-Galactose; Maltose; Serine

## Related pathways
  Flagellar assembly
